Tyrosine metabolism in Chlorobaculum parvum NCIB 8327
Subsystem of EMBL GEMs Chlorobaculum parvum NCIB 8327, a genome-scale metabolic model of Chlorobaculum parvum NCIB 8327. It holds 3 reactions and 1 gene.
The model file names no subsystems; reactions are grouped by the subsystem or pathway that their identifiers have in BiGG, VMH, KEGG or MetaCyc, so a group may be only a fragment of its pathway.

- H2O + NAD+ + 2-Hydroxy-5-carboxymethylmuconate-Semialdehyde => 2 H+ + NADH + 5-Carboxymethyl-2-hydroxymuconate in the cytosol. 4 carboxy 2 hydroxymuconate 6 semialdehyde dehydrogenase (EC 1.2.1.60), no gene assigned.
- 5-Carboxymethyl-2-hydroxymuconate => 5-Carboxy-2-oxohept-3-enedioate in the cytosol. 5 carboxymethyl 2 hydroxymuconate delta isomerase (EC 5.3.3.10), no gene assigned.
- 2-Hydroxyhepta-2-4-dienedioate <=> 2-Oxohept-3-ene-1,7-dioate in the cytosol. 2-hydroxyhepta-2,4-diene-1,7-dioate isomerase, encoded by WP_012502217.1.